Organism: Enterovirga rhinocerotis. Proteins placed by automatic annotation (unreviewed entries).

Sub-pathway: acetyl-CoA from acetate
Step 1 of 2: acetate kinase (EC 2.7.2.1). Genes: ackA (EV668_2556, A0A4R7BVY7), ackA (EV668_0752, A0A4R7C4M3)
  acetate + ATP = acetyl phosphate + ADP [RHEA:11352]

Pathway: acetyl-CoA biosynthesis (metabolic intermediate biosynthesis) in Enterovirga rhinocerotis.
